# Fc epsilon RI signaling pathway - Oryctolagus cuniculus (rabbit)
KEGG pathway ocu04664
Organism: Oryctolagus cuniculus (rabbit) (Eukaryotes > Animals > Mammals > Lagomorpha)
Genes are placed on KEGG's reference pathway by orthology. The organism may not use every step.
Class: Organismal Systems > Immune system

Fc epsilon RI-mediated signaling pathways in mast cells are initiated by the interaction of antigen (Ag) with IgE bound to the extracellular domain of the alpha chain of Fc epsilon RI. The activation pathways are regulated both positively and negatively by the interactions of numerous signaling molecules. Mast cells that are thus activated release preformed granules which contain biogenic amines (especially histamines) and proteoglycans (especially heparin). The activation of phospholipase A2 causes the release of membrane lipids followed by development of lipid mediators such as leukotrienes (LTC4, LTD4 and LTE4) and prostaglandins (especially PDG2). There is also secretion of cytokines, the most important of which are TNF-alpha, IL-4 and IL-5. These mediators and cytokines contribute to inflammatory responses.

Interactions and regulation (reference wiring, genes placed by orthology):
  IGGC/IGHM/100353328 [IGH] activates the complex of MS4A2 + FCER1A + FCER1G.
  INPP5D inhibits Phosphatidylinositol-3,4,5-trisphosphate.
  Phosphatidylinositol-3,4,5-trisphosphate binds PLCG1/PLCG2.
  PLCG1/PLCG2 activates D-myo-Inositol 1,4,5-trisphosphate.
  LYN activates MS4A2, FCER1G, BTK and SYK by phosphorylation.
  LYN inhibits FYN.
  BTK activates PLCG1/PLCG2 by phosphorylation.
  FYN activates GAB2 by phosphorylation.
  GAB2 activates PIK3CA group (PIK3CA, PIK3CB, PIK3CD, PIK3R3, PIK3R1).
  PIK3CA group activates PDPK1 and RAC1/RAC2.
  PDPK1 activates AKT2/AKT3/AKT1.
  RAC1/RAC2 activates MAP2K4/MAP2K7 and MAP2K3/MAP2K6.
  MAP2K3/MAP2K6 activates MAPK14 group (MAPK14, MAPK13, MAPK12, MAPK11).
  MAP2K4/MAP2K7 activates MAPK10/MAPK9/MAPK8.
  SYK activates PLCG1/PLCG2, PIK3CA group, LCP2, VAV3 and LAT by phosphorylation.
  SYK activates GAB2.
  SYK binds FCER1G.
  LCP2 activates PLCG1/PLCG2 and VAV3.
  VAV3 activates RAC1/RAC2.
  LAT activates GRB2.
  GRB2 activates SOS2/SOS1.
  SOS2/SOS1 activates HRAS group (HRAS, KRAS, NRAS, 127489236 [KRAS]).
  HRAS group activates RAF1.
  RAF1 activates MAP2K1/127489461 [MAP2K1].
  MAP2K1/127489461 [MAP2K1] activates MAPK1/MAPK3 by phosphorylation.
  MAPK1/MAPK3 activates PLA2G4A group (PLA2G4A, PLA2G4F, PLA2G4D, PLA2G4E, PLA2G4C, PLA2G4B).
  PLA2G4A group activates Arachidonate.
  IGGC/IGHM/100353328 [IGH] activates the complex of FCER1G + MS4A2 + FCER1A.

Genes:
  PLA2G4A (100008748): phospholipase A2 group IVA [K16342; EC 3.1.1.4]
  TNF (100009088): tumor necrosis factor [K03156]
  IGGC (100009097): Ig gamma chain [K06856]
  MAP2K1 (100009316): mitogen-activated protein kinase kinase 1 [K04368; EC 2.7.12.2]
  ALOX5AP (100009413): arachidonate 5-lipoxygenase-activating protein [K20735]
  PRKCA (100037720): protein kinase [K02677; EC 2.7.11.13]
  IL4 (100302454): interleukin 4 [K05430]
  CSF2 (100328720): colony stimulating factor 2 [K05427]
  PIK3CA (100337822): phosphatidylinositol-4,5-bisphosphate 3-kinase catalytic subunit alpha [K00922; EC 2.7.1.153]
  MAPK10 (100337999): mitogen-activated protein kinase 10 [K04440; EC 2.7.11.24]
  LCP2 (100339465): lymphocyte cytosolic protein 2 [K07361]
  FYN (100339741): FYN proto-oncogene, Src family tyrosine kinase [K05703; EC 2.7.10.2]
  RAC1 (100339873): ras-related C3 botulinum toxin substrate 1 (rho family, small GTP binding protein Rac1) [K04392]
  MAP2K3 (100339953): mitogen-activated protein kinase kinase 3 [K04432; EC 2.7.12.2]
  LYN (100340056): LYN proto-oncogene, Src family tyrosine kinase [K05854; EC 2.7.10.2]
  PLCG2 (100340139): phospholipase [K05859; EC 3.1.4.11]
  PLA2G4F (100340517): phospholipase A2 group IVF [K16342; EC 3.1.1.4]
  PLA2G4D (100340775): phospholipase A2 group IVD [K16342; EC 3.1.1.4]
  PLA2G4E (100341033): phospholipase A2 group IVE [K16342; EC 3.1.1.4]
  PLA2G4C (100341237): phospholipase A2 group IVC [K16342; EC 3.1.1.4]
  VAV3 (100341627): vav guanine nucleotide exchange factor 3 [K05730]
  MAPK14 (100341695): mitogen-activated protein kinase 14 [K04441; EC 2.7.11.24]
  ALOX5 (100341714): arachidonate 5-lipoxygenase [K00461; EC 1.13.11.34]
  GRB2 (100342500): growth factor receptor bound protein 2 [K04364]
  MAPK9 (100342664): mitogen-activated protein kinase 9 [K04440; EC 2.7.11.24]
  AKT2 (100342852): AKT serine/threonine kinase 2 [K04456; EC 2.7.11.1]
  MAPK13 (100344161): mitogen-activated protein kinase 13 [K04441; EC 2.7.11.24]
  NRAS (100344241): neuroblastoma RAS viral oncogene homolog [K07828]
  MAP2K4 (100344852): mitogen-activated protein kinase kinase 4 [K04430; EC 2.7.12.2]
  PIK3CB (100345181): phosphatidylinositol-4,5-bisphosphate 3-kinase catalytic subunit beta [K00922; EC 2.7.1.153]
  PIK3R3 (100345250): phosphatidylinositol 3-kinase regulatory subunit gamma [K02649]
  SYK (100345556): spleen associated tyrosine kinase [K05855; EC 2.7.10.2]
  SOS2 (100346391): SOS Ras/Rho guanine nucleotide exchange factor 2 [K03099]
  MAPK8 (100346929): mitogen-activated protein kinase 8 [K04440; EC 2.7.11.24]
  MAPK1 (100347345): mitogen-activated protein kinase 1 [K04371; EC 2.7.11.24]
  RAF1 (100347407): Raf-1 proto-oncogene, serine/threonine kinase [K04366; EC 2.7.11.1]
  KRAS (100347487): KRAS proto-oncogene, GTPase [K07827]
  PDPK1 (100347954): 3-phosphoinositide dependent protein kinase 1 [K06276; EC 2.7.11.1]
  MAPK3 (100348561): mitogen-activated protein kinase 3 [K04371; EC 2.7.11.24]
  PIK3CD (100348663): phosphatidylinositol-4,5-bisphosphate 3-kinase catalytic subunit delta [K00922; EC 2.7.1.153]
  GAB2 (100349301): GRB2 associated binding protein 2 [K08091]
  FCER1A (100349846): Fc fragment of IgE receptor Ia [K08089]
  PLCG1 (100349958): phospholipase [K01116; EC 3.1.4.11]
  LAT (100350076): linker for activation of T-cells [K07362]
  MAPK12 (100350614): mitogen-activated protein kinase 12 [K04441; EC 2.7.11.24]
  MS4A2 (100351385): membrane spanning 4-domains A2 [K08090]
  IGHM (100352996): Ig heavy chain V-III region 23 [K06856]
  100353328: Ig heavy chain V-II region SESS [K06856]
  AKT3 (100353706): AKT serine/threonine kinase 3 [K04456; EC 2.7.11.1]
  BTK (100354225): Bruton tyrosine kinase [K07370; EC 2.7.10.2]
  MAP2K6 (100355230): mitogen-activated protein kinase kinase 6 [K04433; EC 2.7.12.2]
  RAC2 (100356520): ras-related C3 botulinum toxin substrate 2 (rho family, small GTP binding protein Rac2) [K07860]
  SOS1 (100356615): SOS Ras/Rac guanine nucleotide exchange factor 1 [K03099]
  PIK3R1 (100357841): phosphoinositide-3-kinase regulatory subunit 1 [K02649]
  IL5 (100358075): interleukin 5 [K05428]
  IL13 (100358676): interleukin 13 [K05435]
  PLA2G4B (100533118): phospholipase A2 group IVB [K16342; EC 3.1.1.4]
  MAP2K7 (103345313): mitogen-activated protein kinase kinase 7 [K04431; EC 2.7.12.2]
  MAPK11 (103346035): mitogen-activated protein kinase 11 [K04441; EC 2.7.11.24]
  IGHM (103347220): uncharacterized LOC103347220 [K06856]
  FCER1G (103350027): Fc fragment of IgE receptor Ig [K07983]
  INPP5D (103352489): inositol polyphosphate-5-phosphatase [K03084; EC 3.1.3.86]
  AKT1 (127486116): RAC-alpha serine/threonine-protein kinase isoform X1 [K04456; EC 2.7.11.1]
  HRAS (127486605): GTPase HRas isoform X1 [K02833]
  127489236: GTPase KRas-like [K07827]
  127489461: LOW QUALITY PROTEIN: dual specificity mitogen-activated protein kinase kinase 1-like [K04368; EC 2.7.12.2]

Compounds on the reference map, across all species:
Calcium cation; Diacylglycerol; Arachidonate; Heparin; Histamine; Prostaglandin D2; D-myo-Inositol 1,4,5-trisphosphate; Leukotriene C4; Leukotriene D4; Leukotriene E4; Phosphatidylinositol-3,4,5-trisphosphate

Related pathways:
  Arachidonic acid metabolism; MAPK signaling pathway; Phosphatidylinositol signaling system

References:
  Kawakami T and Galli SJ. Regulation of mast-cell and basophil function and survival by IgE. Nat Rev Immunol 2:773-86 (2002) doi:10.1038/nri914
  Siraganian RP. Mast cell signal transduction from the high-affinity IgE receptor. Curr Opin Immunol 15:639-46 (2003) doi:10.1016/j.coi.2003.09.010
  Janeway CA et al. Immunobiology 6th edition Garland Science Publishing (2005)
  Turner H and Kinet JP. Signalling through the high-affinity IgE receptor Fc epsilonRI. Nature 402:B24-30 (1999) doi:10.1038/35037021
  Gilfillan AM and Tkaczyk C. Integrated signalling pathways for mast-cell activation. Nat Rev Immunol 6:218-30 (2006) doi:10.1038/nri1782
  Nadler MJ et al. Signal transduction by the high-affinity immunoglobulin E receptor Fc epsilon RI: coupling form to function. Adv Immunol 76:325-55 (2000) doi:10.1016/S0065-2776(01)76022-1
  Gu H et al. Essential role for Gab2 in the allergic response. Nature 412:186-90 (2001) doi:10.1038/35084076
  Nadler MJ and Kinet JP. Uncovering new complexities in mast cell signaling. Nat Immunol 3:707-8 (2002) doi:10.1038/ni0802-707
